C5-Branched dibasic acid metabolism - Limnoglobus roseus
KEGG pathway lrs00660
Organism: Limnoglobus roseus (Prokaryotes > Bacteria > Planctomycetota > Limnoglobus)
The steps and any description are KEGG's general ones. This genome's genes are matched to them by orthology.
Class: Metabolism > Carbohydrate metabolism

## Reactions
* (R)-2-Methylmalate <=> 2-Methylmaleate. (R)-2-Methylmalate <=> 2-Methylmaleate + H2O (R03896, EC 4.2.1.35). Catalysed by 3-isopropylmalate/(R)-2-methylmalate dehydratase large subunit: PX52LOC_02653; 3-isopropylmalate/(R)-2-methylmalate dehydratase small subunit: PX52LOC_01254.
* 2-Methylmaleate <=> D-erythro-3-Methylmalate. 2-Methylmaleate + H2O <=> D-erythro-3-Methylmalate (R03898, EC 4.2.1.35). Catalysed by 3-isopropylmalate/(R)-2-methylmalate dehydratase large subunit: PX52LOC_02653; 3-isopropylmalate/(R)-2-methylmalate dehydratase small subunit: PX52LOC_01254.
* Pyruvate => (S)-2-Acetolactate. (S)-2-Acetolactate + CO2 <=> 2 Pyruvate (R00226, EC 2.2.1.6). Catalysed by acetolactate synthase I/II/III large subunit: PX52LOC_06768, ilvB (PX52LOC_00391); acetolactate synthase I/III small subunit: PX52LOC_05116.
* Itaconate <=> Itaconyl-CoA. ATP + Itaconate + CoA <=> ADP + Orthophosphate + Itaconyl-CoA (R02404, EC 6.2.1.5). Catalysed by succinyl-CoA synthetase alpha subunit: PX52LOC_01595; succinyl-CoA synthetase beta subunit: PX52LOC_01597.
